Organism: Melanocharis versteri. Proteins placed by automatic annotation (unreviewed entries).

Member: NADP-retinol dehydrogenase (EC 1.1.1.300). Genes: Rdh10 (MELVER_R09255, A0A7K8AB19)
  all-trans-retinol + NADP(+) = all-trans-retinal + NADPH + H(+) [RHEA:25033]

Pathway: retinol metabolism (cofactor metabolism) in Melanocharis versteri.
